# Methanococcus voltae A3

Carbohydrate-active enzymes of this genome, by CAZy family (locus or protein name [GenBank protein]).
Taxonomy ID: 456320
Lineage: cellular organisms; Archaea; Methanobacteriati; Methanobacteriota; Methanomada group; Methanococci; Methanococcales; Methanococcaceae; Methanococcus; Methanococcus voltae
Glycoside Hydrolases (GH) in 1 proteins; GlycosylTransferases (GT) in 10 proteins

GH57
  Mvol_0053 [ADI35713.1]
GT1
  Mvol_1652 [ADI37307.1]
GT2
  Mvol_0139 [ADI35799.1]
  Mvol_0744 [ADI36403.1]
  Mvol_0745 [ADI36404.1]
GT4
  Mvol_0052 [ADI35712.1]
  Mvol_0231 [ADI35891.1]
  Mvol_0237 [ADI35897.1]
  Mvol_1443 [ADI37098.1]
GT35
  Mvol_0263 [ADI35923.1]
GT66
  Mvol_1038 [ADI36695.1]